# Cyanoamino acid metabolism - Poriferisphaera corsica
KEGG pathway pcor00460
Organism: Poriferisphaera corsica (Prokaryotes > Bacteria > Planctomycetota > Poriferisphaera)
The steps and any description are KEGG's general ones. This genome's genes are matched to them by orthology.
Class: Metabolism > Metabolism of other amino acids

Reactions:
L-Asparagine => L-Aspartate. L-Asparagine + H2O <=> L-Aspartate + Ammonia (R00485, EC 3.5.1.1). Catalysed by L-asparaginase: ansB (KS4_17970).
Dhurrin => (S)-4-Hydroxymandelonitrile. Dhurrin + H2O <=> (S)-4-Hydroxymandelonitrile + beta-D-Glucose (R10035, EC 3.2.1.21). Catalysed by beta-glucosidase: xyl3A (KS4_17130); beta-glucosidase: bglA_1 (KS4_03100), bglA_3 (KS4_26370).
Glycine <=> L-Serine. 5,10-Methylenetetrahydrofolate + Glycine + H2O <=> Tetrahydrofolate + L-Serine (R00945, EC 2.1.2.1). Catalysed by glycine hydroxymethyltransferase: glyA (KS4_11490).
Prunasin => Mandelonitrile. Prunasin + H2O <=> Mandelonitrile + D-Glucose (R02558, EC 3.2.1.21). Catalysed by beta-glucosidase: xyl3A; beta-glucosidase: bglA_1, bglA_3.
Amygdalin => Prunasin. Prunasin + D-Glucose <=> Amygdalin + H2O (R02985, EC 3.2.1.21). Catalysed by beta-glucosidase: xyl3A; beta-glucosidase: bglA_1, bglA_3.
Lotaustralin => (2R)-2-Hydroxy-2-methylbutanenitrile. Lotaustralin + H2O <=> (2R)-2-Hydroxy-2-methylbutanenitrile + beta-D-Glucose (R10039, EC 3.2.1.21). Catalysed by beta-glucosidase: xyl3A; beta-glucosidase: bglA_1, bglA_3.
Linamarin => Acetone cyanohydrin. Linamarin + H2O <=> Acetone cyanohydrin + beta-D-Glucose (R10040, EC 3.2.1.21). Catalysed by beta-glucosidase: xyl3A; beta-glucosidase: bglA_1, bglA_3.
